Organism: Thalassovita litoralis. Proteins placed by automatic annotation (unreviewed entries).

Member: enoyl-[acyl-carrier-protein] reductase (NADH) (EC 1.3.1.9). Genes: SAMN06265173_11950 (A0A521EV21), SAMN06265173_1362 (A0A521FMF3)
  a 2,3-saturated acyl-[ACP] + NAD(+) = a (2E)-enoyl-[ACP] + NADH + H(+) [RHEA:10240]
Member: beta-ketoacyl-[acyl-carrier-protein] synthase III (EC 2.3.1.180). Genes: fabH (SAMN06265173_11420, A0A521E328)
  malonyl-[ACP] + acetyl-CoA + H(+) = 3-oxobutanoyl-[ACP] + CO2 + CoA [RHEA:12080]
Member: 3-hydroxyacyl-[acyl-carrier-protein] dehydratase (EC 4.2.1.59). Genes: SAMN06265173_12260 (A0A521F143)
  a (3R)-hydroxyacyl-[ACP] = a (2E)-enoyl-[ACP] + H2O [RHEA:13097]
Member: 3-oxoacyl-[acyl-carrier-protein] reductase (EC 1.1.1.100). Genes: SAMN06265173_11713 (A0A521ELQ7)
  a (3R)-hydroxyacyl-[ACP] + NADP(+) = a 3-oxoacyl-[ACP] + NADPH + H(+) [RHEA:17397]
Member: beta-ketoacyl-[acyl-carrier-protein] synthase I (EC 2.3.1.41); beta-ketoacyl-[acyl-carrier-protein] synthase II (EC 2.3.1.179). Genes: SAMN06265173_11710 (A0A521EJA3)
  a fatty acyl-[ACP] + malonyl-[ACP] + H(+) = a 3-oxoacyl-[ACP] + holo-[ACP] + CO2 [RHEA:22836]
  (9Z)-hexadecenoyl-[ACP] + malonyl-[ACP] + H(+) = 3-oxo-(11Z)-octadecenoyl-[ACP] + holo-[ACP] + CO2 [RHEA:55040]
Other members. Genes: acpP (SAMN06265173_11712, A0A521EJF2), SAMN06265173_13034 (A0A521FHY1), SAMN06265173_14323 (A0A521FSB8)

Pathway: fatty acid biosynthesis (lipid metabolism) in Thalassovita litoralis.
